Pathway: Pantothenate and CoA biosynthesis - Neobacillus mesonae
KEGG pathway nmk00770
Organism: Neobacillus mesonae (Prokaryotes > Bacteria > Bacilli > Neobacillus)
Genes are placed on KEGG's reference pathway by orthology. The organism may not use every step.
Class: Metabolism > Metabolism of cofactors and vitamins

Pantothenate biosynthesis, valine/L-aspartate => pantothenate (module M00119, complete in this genome)
(1) L-Valine <=> 3-Methyl-2-oxobutanoic acid. L-Valine + 2-Oxoglutarate <=> 3-Methyl-2-oxobutanoic acid + L-Glutamate (R01214, EC 2.6.1.42). Catalysed by branched-chain amino acid aminotransferase: CHR53_06310, CHR53_04060.
(2) 3-Methyl-2-oxobutanoic acid => 2-Dehydropantoate. 5,10-Methylenetetrahydrofolate + 3-Methyl-2-oxobutanoic acid + H2O <=> Tetrahydrofolate + 2-Dehydropantoate (R01226, EC 2.1.2.11). Catalysed by 3-methyl-2-oxobutanoate hydroxymethyltransferase: panB (CHR53_18720).
(3) 2-Dehydropantoate <=> (R)-Pantoate. (R)-Pantoate + NADP+ <=> 2-Dehydropantoate + NADPH + H+ (R02472, EC 1.1.1.169). Catalysed by 2-dehydropantoate 2-reductase: CHR53_05870, CHR53_09175.
(4) New starting compound: L-Aspartate => beta-Alanine. L-Aspartate <=> beta-Alanine + CO2 (R00489, EC 4.1.1.11). Catalysed by aspartate 1-decarboxylase: panD (CHR53_18710).
(5) (R)-Pantoate + beta-Alanine => Pantothenate. ATP + (R)-Pantoate + beta-Alanine <=> AMP + Diphosphate + Pantothenate (R02473, EC 6.3.2.1). Catalysed by pantoate--beta-alanine ligase: CHR53_18715.

Coenzyme A biosynthesis, pantothenate => CoA (module M00120, complete in this genome)
(1) Pantothenate => D-4'-Phosphopantothenate. ATP + Pantothenate <=> ADP + D-4'-Phosphopantothenate (R03018, EC 2.7.1.33). Catalysed by type III pantothenate kinase: CHR53_00400.
(2) D-4'-Phosphopantothenate => (R)-4'-Phosphopantothenoyl-L-cysteine. CTP + D-4'-Phosphopantothenate + L-Cysteine <=> CMP + Diphosphate + (R)-4'-Phosphopantothenoyl-L-cysteine (R04231, EC 6.3.2.5). Catalysed by phosphopantothenoylcysteine decarboxylase / phosphopantothenate---cysteine ligase: coaBC (CHR53_09430).
(3) (R)-4'-Phosphopantothenoyl-L-cysteine => Pantetheine 4'-phosphate. (R)-4'-Phosphopantothenoyl-L-cysteine <=> Pantetheine 4'-phosphate + CO2 (R03269, EC 4.1.1.36). Catalysed by phosphopantothenoylcysteine decarboxylase / phosphopantothenate---cysteine ligase: coaBC.
(4) Pantetheine 4'-phosphate <=> Dephospho-CoA. ATP + Pantetheine 4'-phosphate <=> Diphosphate + Dephospho-CoA (R03035, EC 2.7.7.3). Catalysed by pantetheine-phosphate adenylyltransferase: CHR53_09110.
(5) Dephospho-CoA => CoA. ATP + Dephospho-CoA <=> ADP + CoA (R00130, EC 2.7.1.24). Catalysed by dephospho-CoA kinase: CHR53_21190.

Pyrimidine degradation, uracil => beta-alanine, thymine => 3-aminoisobutanoate (module M00046, complete in this genome)
(1) Uracil <=> 5,6-Dihydrouracil. 5,6-Dihydrouracil + NAD+ <=> Uracil + NADH + H+ (R00977, EC 1.3.1.1). Catalysed by dihydropyrimidine dehydrogenase (NAD+) subunit PreT: CHR53_13325; dihydropyrimidine dehydrogenase (NAD+) subunit PreA: CHR53_13320.
(2) 5,6-Dihydrouracil => 3-Ureidopropionate. 5,6-Dihydrouracil + H2O <=> 3-Ureidopropionate (R02269, EC 3.5.2.2). Catalysed by dihydropyrimidinase: hydA (CHR53_13315).
(3) 3-Ureidopropionate => beta-Alanine. 3-Ureidopropionate + H2O <=> beta-Alanine + CO2 + Ammonia (R00905, EC 3.5.1.6). Catalysed by beta-ureidopropionase / N-carbamoyl-L-amino-acid hydrolase: CHR53_03485, CHR53_15435, CHR53_25560.
(4) New starting compound: Thymine => (R)-5,6-Dihydrothymine. (R)-5,6-Dihydrothymine + NAD+ <=> Thymine + NADH + H+ (R11026, EC 1.3.1.1). Catalysed by dihydropyrimidine dehydrogenase (NAD+) subunit PreT: CHR53_13325; dihydropyrimidine dehydrogenase (NAD+) subunit PreA: CHR53_13320.
(5) (R)-5,6-Dihydrothymine => (R)-3-Ureidoisobutyrate. (R)-5,6-Dihydrothymine + H2O <=> (R)-3-Ureidoisobutyrate (R03055, EC 3.5.2.2). Catalysed by dihydropyrimidinase: hydA.
(6) (R)-3-Ureidoisobutyrate => (R)-3-Amino-2-methylpropanoate. (R)-3-Ureidoisobutyrate + H2O <=> (R)-3-Amino-2-methylpropanoate + CO2 + Ammonia (R04666, EC 3.5.1.6). Catalysed by beta-ureidopropionase / N-carbamoyl-L-amino-acid hydrolase: CHR53_03485, CHR53_15435, CHR53_25560.

Further reactions
- 3-Aminopropanal => beta-Alanine. 3-Aminopropanal + NAD+ + H2O <=> beta-Alanine + NADH + H+ (R00904, EC 1.2.1.3). Catalysed by aldehyde dehydrogenase (NAD+): CHR53_13120, CHR53_13760, CHR53_16380, CHR53_20300.
- CoA + Apo-[acyl-carrier protein] => Acyl-carrier protein + Adenosine 3',5'-bisphosphate. CoA + Apo-[acyl-carrier protein] <=> Adenosine 3',5'-bisphosphate + Acyl-carrier protein (R01625, EC 2.7.8.7). Catalysed by holo-[acyl-carrier protein] synthase: CHR53_01605.
- Pyruvate => (S)-2-Acetolactate. (S)-2-Acetolactate + CO2 <=> 2 Pyruvate (R00226, EC 2.2.1.6). Catalysed by acetolactate synthase I/II/III large subunit: CHR53_02145, CHR53_03875, ilvB (CHR53_05760), CHR53_13590, CHR53_14260, CHR53_26135, ilvB (CHR53_23735); acetolactate synthase I/III small subunit: CHR53_05755.
- (S)-2-Acetolactate => (R)-2,3-Dihydroxy-3-methylbutanoate. (R)-2,3-Dihydroxy-3-methylbutanoate + NADP+ <=> (S)-2-Acetolactate + NADPH + H+ (R04439, EC 1.1.1.86). Catalysed by ketol-acid reductoisomerase: CHR53_05750.
- (R)-2,3-Dihydroxy-3-methylbutanoate => 3-Methyl-2-oxobutanoic acid. (R)-2,3-Dihydroxy-3-methylbutanoate <=> 3-Methyl-2-oxobutanoic acid + H2O (R04441, EC 4.2.1.9). Catalysed by dihydroxy-acid dehydratase: ilvD (CHR53_05765), CHR53_12330.
- Pantetheine => Pantetheine 4'-phosphate. ATP + Pantetheine <=> ADP + Pantetheine 4'-phosphate (R02971, EC 2.7.1.33). Catalysed by type III pantothenate kinase: CHR53_00400.
- N-((R)-Pantothenoyl)-L-cysteine => (R)-4'-Phosphopantothenoyl-L-cysteine. ATP + N-((R)-Pantothenoyl)-L-cysteine <=> ADP + (R)-4'-Phosphopantothenoyl-L-cysteine (R04391, EC 2.7.1.33). Catalysed by type III pantothenate kinase: CHR53_00400.

Modules complete in this genome
- Valine/isoleucine biosynthesis, pyruvate => valine / 2-oxobutanoate => isoleucine (M00019)
- Pyrimidine degradation, uracil => beta-alanine, thymine => 3-aminoisobutanoate (M00046)
- Pantothenate biosynthesis, valine/L-aspartate => pantothenate (M00119)
- Coenzyme A biosynthesis, pantothenate => CoA (M00120)
